Clusters of the STRING functional association network
Organism: Vibrio alginolyticus

Ribosome: rpsJ, rplC, rplD, rplW, rplB, rpsS, rplV, rpsC, rplP, rpmC, rpsQ, rplN, rplX, rplE, rpsN, rpsH, rplF, rplR, rpsE, rpmD, rplO, rpmJ, rpsM, rpsK, rpsD, rplQ, rplU, rpmA, rpsU, rplM, rpsI, rpsT, tig, infA, rplY, rpmI, rplT, rpsA, rpmF, tsf, rpsB, fusA_1, rpsO, rplS, rpsP, rplI, rpsR, rpsF, tuf, fusA-2, rpsG, ANP65973.1, rpmH, rpmB, rpmG, ANP68013.1, rplK, rplA, rplJ, rplL
Sulfur metabolism, and Cysteine and methionine metabolism: cysD, cysN, cysC, ANP63617.1, mtnN, mdeA, metQ, metI, metN, cysK, ANP64138.1, cysS, ANP64420.1, metA, msrC, ANP65063.1, metE, ANP65148.1, luxS, metK, ANP65923.1, cysH, cysI, cysJ, metF, ANP65965.1, cysE, glpE_2, cysQ, ANP66857.1
Cysteine and methionine metabolism: mtnN, mdeA, ANP64138.1, ANP64420.1, metA, msrC, ANP65063.1, metE, ANP65148.1, luxS, metK, ANP65923.1, metF, ANP65965.1
Selenocompound metabolism, and Cysteine synthase activity: ANP64138.1, ANP64420.1, ANP65148.1, ANP65923.1, metF, ANP65965.1
Ribosome: rpsJ, rplC, rplD, rplW, rplB, rpsS, rplV, rpsC, rplP, rpmC, rpsQ, rplN, rplX, rplE, rpsN, rpsH, rplF, rplR, rpsE, rpmD, rplO, rpmJ, rpsM, rpsK, rpsD, rplQ, rplU, rpmA, rpsU, rplM, rpsI, rpsT, infA, rplY, rpmI, rplT, rpmF, rpsB, rpsO, rplS, rpsP, rplI, rpsR, rpsF, rpsG, ANP65973.1, rpmH, rpmB, rpmG, rplK, rplA, rplJ, rplL
Ribosome: rpsJ, rplC, rplD, rplW, rplB, rpsS, rplV, rpsC, rplP, rpmC, rpsQ, rplN, rplX, rplE, rpsN, rpsH, rplF, rplR, rpsE, rpmD, rplO, rpmJ, rpsM, rpsK, rpsD, rplQ, rplU, rpmA, rplM, rpsI, infA, rpmI, rplT, rpsB, rpsO, rplS, rpsP, rplI, rpsR, rpsF, rpsG, ANP65973.1, rpmB, rpmG, rplK, rplA, rplJ, rplL
Sulfur metabolism: cysD, cysN, cysC, cysK, cysS, cysH, cysI, cysJ, cysE, glpE_2, cysQ, ANP66857.1
Sulfite reductase activity, and Thiosulfate sulfurtransferase activity: cysH, cysI, cysJ, glpE_2, ANP66857.1
Ribosome: rpsJ, rplC, rplD, rplW, rplB, rpsS, rplV, rpsC, rplP, rpmC, rpsQ, rplN, rplX, rplE, rpsN, rpsH, rplF, rplR, rpsE, rpmD, rplO, rpsM, rpsK, rpsD, rplQ, rplU, rpmA, rplM, rpsI, infA, rpsB, rpsO, rplS, rpsP, rpsF, rpsG, ANP65973.1, rplK, rplA, rplJ, rplL
Glycine, serine and threonine metabolism, and BCCT, betaine/carnitine/choline family transporter: asnB, BAU10_04555, ANP64285.1, ald, ANP64459.1, opuD_1, ectA, ectB, ectC, ANP64657.1, ANP64719.1, ANP64949.1, ANP65067.1, ANP66474.1, ANP65101.1, asd1, ansA, asd2, lysC_1, ANP65920.1, ANP65922.1, alr, metL, ANP66521.1, aspA-2, avtA, betL_3, ansB, ANP66731.1, ANP66732.1, doeB, doeA, betI, betB, betA, ANP67215.1, ANP67255.1, ANP67612.1
Glycine, serine and threonine metabolism, and BCCT, betaine/carnitine/choline family transporter: opuD_1, ectA, ectB, ectC, ANP64657.1, ANP64719.1, ANP65101.1, asd1, asd2, lysC_1, ANP65922.1, metL, betL_3, ANP66731.1, ANP66732.1, doeB, doeA, betI, betB, betA, ANP67612.1
Monobactam biosynthesis, and Ectoine metabolic process: ectA, ectB, ectC, ANP64657.1, ANP65101.1, asd1, asd2, lysC_1, ANP65922.1, metL, ANP66731.1, ANP66732.1, doeB, doeA
Aminotransferase class-III, and Homoserine dehydrogenase: ANP65101.1, asd2, metL, ANP66731.1, ANP66732.1
rRNA-binding: rpsJ, rplC, rplD, rplW, rplB, rpsS, rplV, rpsC, rplP, rpmC, rpsQ, rplN, rplX, rplE, rpsN, rpsH, rplF, rplR, rpsE, rpmD, rplO, rpsM, rpsK, rpsD, rplM, infA, rpsG, ANP65973.1, rplJ
Ectoine biosynthetic process, and Creatinase, N-terminal: ectA, ectB, ectC, doeB, doeA
Choline metabolic process, and BCCT, betaine/carnitine/choline family transporter: ANP64719.1, betL_3, betI, betB, betA
Large ribosomal subunit, and rRNA-binding: rplC, rplD, rplW, rplB, rplV, rplP, rplN, rplX, rplE, rplF, rplR, rpmD, rplO
Mixed, incl. Asparaginase activity, and Amino-acid racemase activity: asnB, ald, ANP64459.1, ANP64949.1, ansA, ANP65920.1, alr, ANP66521.1, aspA-2, avtA, ansB, ANP67215.1, ANP67255.1
L-asparaginase, N-terminal, and Asp/Glu racemase: asnB, ansA, aspA-2, ansB, ANP67215.1
Mixed, incl. Large ribosomal subunit, and KOW: rplV, rplX, rplE, rplF, rplR, rpmD, rplO
Alanine racemase, and Microbody: ald, ANP64949.1, ANP65920.1, alr, ANP67255.1
Nucleoside monophosphate biosynthetic process, and Glycine metabolic process: ANP63578.1, carA, carB, thyA, purL, purP, glyA, purU, folD, purB, purC, purT, ANP64604.1, pyrD, pyrF, purF, pyrP, purM, purN, ANP65595.1, pyrB, pyrI, fre, purE, purK, xanP, pyrE, ANP66794.1, codB, gcvP, gcvH, glyA-2, gcvT, fhs, ANP67374.1, pyrC, purD, purH
De novo IMP biosynthetic process, and Tetrahydrofolate interconversion: purL, glyA, purU, folD, purB, purC, purT, purF, purM, purN, purE, purK, gcvP, gcvH, glyA-2, gcvT, fhs, purD, purH
De novo IMP biosynthetic process: purL, purF, purM, purN, purD, purH
One-carbon metabolism: purU, folD, purT, glyA-2, fhs
De novo UMP biosynthetic process, and Xanthine/uracil permease: carA, carB, pyrD, pyrF, pyrB, pyrI, fre, xanP, pyrE, ANP67374.1, pyrC
De novo pyrimidine nucleobase biosynthetic process, and Dihydroorotase, conserved site: carA, carB, pyrB, pyrI, ANP67374.1
De novo UMP biosynthetic process, and Xanthine/uracil permease: pyrD, pyrF, fre, xanP, pyrE
Purine metabolism, and Pyrimidine nucleotide salvage: cpdB, guaB_2, guaA, gpt, ushA, ANP64120.1, ANP64121.1, udp_1, gsk_1, tdk, ushA-2, cdd, udk, apt, upp, deoD, hpt, ANP65746.1, pcm, surE, truD, rdgB, purA_1, ANP66270.1, add, gmk, yjjG, purA, ANP66770.1, ANP66842.1, guaC, udp_2, gsk_2, ANP67127.1, deoD-2, ppnP
Purine metabolism, and Pyrimidine nucleotide salvage: cpdB, guaB_2, guaA, gpt, ushA, ANP64121.1, udp_1, gsk_1, tdk, ushA-2, cdd, udk, apt, upp, deoD, hpt, rdgB, purA_1, ANP66270.1, add, gmk, yjjG, purA, ANP66770.1, ANP66842.1, guaC, udp_2, gsk_2, ANP67127.1, deoD-2, ppnP
Nucleoside catabolic process, and 5-Nucleotidase/apyrase: cpdB, ushA, ANP64121.1, udp_1, gsk_1, ushA-2, cdd, deoD, add, yjjG, udp_2, ANP67127.1, deoD-2, ppnP
5-Nucleotidase/apyrase: cpdB, ushA, ushA-2, yjjG, ANP67127.1
Nucleoside catabolic process: udp_1, cdd, deoD, udp_2, deoD-2
Mixed, incl. GMP metabolic process, and AMP metabolic process: guaB_2, guaA, gpt, apt, hpt, rdgB, purA_1, ANP66270.1, gmk, purA, ANP66770.1, guaC, gsk_2
AMP metabolic process, and Inosine kinase activity: apt, purA_1, gmk, purA, guaC, gsk_2
Mixed, incl. dGTP metabolic process, and Pyrimidine nucleotide catabolic process: ANP64120.1, ANP65746.1, pcm, surE, truD
Mixed, incl. RsgA GTPase domain, and AMP salvage: cpdA, thiL, ygdH, adk, rsgA, rsgA-2
Citrate cycle (TCA cycle), and Pyruvate metabolism: mdh_1, pykF, aceB, aceA, gltA, sdhC, sdhD, sdhA, sdhB, sucA, sucB, sucC, sucD, ANP64122.1, ANP64195.1, maeA, ANP64873.1, ANP64874.1, ANP64875.1, prpB, ANP64877.1, fumA, pyk, ANP65691.1, lpdA, aceF, aceE, gcdB, ANP65736.1, oadG, ANP65954.1, ppc, maeB, frdA_2, frdB, frdC, frdD, aspA, sthA, pckA, glcB, ppsA, ANP66724.1, ANP66746.1, ANP67205.1, dld, pdhA, ANP67324.1, ANP67325.1, lldD, ANP68040.1
Citrate cycle (TCA cycle), and Pyruvate metabolism: mdh_1, pykF, aceB, aceA, gltA, sdhC, sdhD, sdhA, sdhB, sucA, sucB, sucC, sucD, ANP64122.1, maeA, fumA, pyk, lpdA, aceF, aceE, gcdB, ANP65736.1, oadG, ANP65954.1, ppc, maeB, frdA_2, frdB, frdC, frdD, aspA, sthA, pckA, glcB, ppsA, ANP66724.1, ANP66746.1, ANP67205.1, dld, pdhA, ANP67324.1, ANP67325.1, lldD, ANP68040.1
Citrate cycle (TCA cycle): sdhC, sdhD, sdhA, sdhB, sucA, sucB, sucC, sucD, ANP64122.1, lpdA, aceF, aceE, ANP65954.1, frdA_2, frdB, frdC, frdD, sthA, ANP66746.1, ANP67205.1, pdhA, ANP67324.1, ANP67325.1
